Chromatin organisation > post-translational histone modification > histone lysine methylation > class-I histone methyltransferase activities > PRC2 histone methylation complex > associated protein factors > chromatin-silencing modulator (ALP2)
Cardamine hirsuta, MapMan bin assignment (PLAZA 5.0)

Identifier: 12.3.3.2.1.2.5
Parent bin: Chromatin organisation > post-translational histone modification > histone lysine methylation > class-I histone methyltransferase activities > PRC2 histone methylation complex > associated protein factors

Genes assigned to this bin (1):
- CARHR188920
